Transport, extracellular in Halorhabdus utahensis DSM 12940
Subsystem of KBase model GCF_000023945.1, a genome-scale metabolic model of Halorhabdus utahensis DSM 12940. It holds 3 reactions and 3 genes.
The model file names no subsystems; reactions are grouped by the subsystem or pathway that their identifiers have in BiGG, VMH, KEGG or MetaCyc, so a group may be only a fragment of its pathway.

1. L-lactate reversible transport via proton symport (rxn05602_c0)
   H+ [extracellular space] + L-Lactate [extracellular space] <=> H+ [cytosol] + L-Lactate [cytosol]
   Genes: HUTA_RS01605

2. phosphate transport in/out via three Na+ symporter (rxn05313_c0), EC 2.A.58.-.-
   Phosphate [extracellular space] + 3 Na+ [extracellular space] <=> Phosphate [cytosol] + 3 Na+ [cytosol]
   Genes: HUTA_RS07695 and HUTA_RS01265

3. calcium transport in/out via proton antiporter (rxn05514_c0), EC 2.A.19.-.-
   Ca2+ [extracellular space] + H+ [cytosol] => Ca2+ [cytosol] + H+ [extracellular space]

Genes: HUTA_RS01605, HUTA_RS07695, HUTA_RS01265